YL32 (AGStecher/OMM12-Resource), a genome-scale metabolic model of Enterocloster clostridioformis: subsystems with one or two reactions (part 2 of 4)

matairesinol biosynthesis
1. methanol:hydrogen-peroxide oxidoreductase (rxn00427_c0), EC 1.11.1.6, 1.11.1.21
   H2O2 + Methanol => 2 H2O + Formaldehyde  (cytosol)
   Genes: QQQ98788_1 or QQR02522_1 or QQR03022_1

sesamin biosynthesis
1. methanol:hydrogen-peroxide oxidoreductase (rxn00427_c0), EC 1.11.1.6, 1.11.1.21
   H2O2 + Methanol => 2 H2O + Formaldehyde  (cytosol)
   Genes: QQQ98788_1 or QQR02522_1 or QQR03022_1

justicidin B biosynthesis
1. methanol:hydrogen-peroxide oxidoreductase (rxn00427_c0), EC 1.11.1.6, 1.11.1.21
   H2O2 + Methanol => 2 H2O + Formaldehyde  (cytosol)
   Genes: QQQ98788_1 or QQR02522_1 or QQR03022_1

baicalein degradation (hydrogen peroxide detoxification)
1. methanol:hydrogen-peroxide oxidoreductase (rxn00427_c0), EC 1.11.1.6, 1.11.1.21
   H2O2 + Methanol => 2 H2O + Formaldehyde  (cytosol)
   Genes: QQQ98788_1 or QQR02522_1 or QQR03022_1

xanthommatin biosynthesis
1. methanol:hydrogen-peroxide oxidoreductase (rxn00427_c0), EC 1.11.1.6, 1.11.1.21
   H2O2 + Methanol => 2 H2O + Formaldehyde  (cytosol)
   Genes: QQQ98788_1 or QQR02522_1 or QQR03022_1

ascorbate glutathione cycle
1. rxn02280 (rxn02280_c0), EC 1.11.1.11
   2 H+ + 2 Ascorbate radical => L-Ascorbate + Dehydroascorbate  (cytosol)
2. L-Ascorbate:hydrogen-peroxide oxidoreductase (rxn00444_c0), EC 1.11.1.11
   H2O2 + L-Ascorbate => 2 H2O + Dehydroascorbate  (cytosol)

ascorbate recycling (cytosolic)
1. rxn02280 (rxn02280_c0), EC 1.11.1.11
   2 H+ + 2 Ascorbate radical => L-Ascorbate + Dehydroascorbate  (cytosol)
2. L-Ascorbate:hydrogen-peroxide oxidoreductase (rxn00444_c0), EC 1.11.1.11
   H2O2 + L-Ascorbate => 2 H2O + Dehydroascorbate  (cytosol)

L-ascorbate degradation III
1. rxn02280 (rxn02280_c0), EC 1.11.1.11
   2 H+ + 2 Ascorbate radical => L-Ascorbate + Dehydroascorbate  (cytosol)
2. L-Ascorbate:hydrogen-peroxide oxidoreductase (rxn00444_c0), EC 1.11.1.11
   H2O2 + L-Ascorbate => 2 H2O + Dehydroascorbate  (cytosol)

staphyloferrin A biosynthesis
1. ornithine racemase (rxn00472_c0), EC 5.1.1.10, 5.1.1.12
   Ornithine <=> D-Ornithine  (cytosol)
   Genes: QQR01167_1

(S)-reticuline biosynthesis I
1. L-Tryptophan:2-oxoglutarate aminotransferase (rxn00483_c0), EC 2.6.1.1, 2.6.1.57, 2.6.1.27
   2-Oxoglutarate + L-Tryptophan <=> L-Glutamate + Indolepyruvate  (cytosol)
   Genes: QQR03154_1 or QQR03431_1
2. 5-Hydroxy-L-tryptophan:2-oxoglutarate aminotransferase (rxn01947_c0), EC 2.6.1.1, 2.6.1.57, 2.6.1.27
   2-Oxoglutarate + 5-Hydroxy-L-tryptophan <=> L-Glutamate + 5-Hydroxyindolepyruvate  (cytosol)
   Genes: QQR03154_1 or QQR03431_1

rosmarinic acid biosynthesis I
1. L-Tryptophan:2-oxoglutarate aminotransferase (rxn00483_c0), EC 2.6.1.1, 2.6.1.57, 2.6.1.27
   2-Oxoglutarate + L-Tryptophan <=> L-Glutamate + Indolepyruvate  (cytosol)
   Genes: QQR03154_1 or QQR03431_1
2. 5-Hydroxy-L-tryptophan:2-oxoglutarate aminotransferase (rxn01947_c0), EC 2.6.1.1, 2.6.1.57, 2.6.1.27
   2-Oxoglutarate + 5-Hydroxy-L-tryptophan <=> L-Glutamate + 5-Hydroxyindolepyruvate  (cytosol)
   Genes: QQR03154_1 or QQR03431_1

L-tryptophan degradation VIII (to tryptophol)
1. L-Tryptophan:2-oxoglutarate aminotransferase (rxn00483_c0), EC 2.6.1.1, 2.6.1.57, 2.6.1.27
   2-Oxoglutarate + L-Tryptophan <=> L-Glutamate + Indolepyruvate  (cytosol)
   Genes: QQR03154_1 or QQR03431_1
2. 5-Hydroxy-L-tryptophan:2-oxoglutarate aminotransferase (rxn01947_c0), EC 2.6.1.1, 2.6.1.57, 2.6.1.27
   2-Oxoglutarate + 5-Hydroxy-L-tryptophan <=> L-Glutamate + 5-Hydroxyindolepyruvate  (cytosol)
   Genes: QQR03154_1 or QQR03431_1

L-tyrosine degradation II
1. L-Tryptophan:2-oxoglutarate aminotransferase (rxn00483_c0), EC 2.6.1.1, 2.6.1.57, 2.6.1.27
   2-Oxoglutarate + L-Tryptophan <=> L-Glutamate + Indolepyruvate  (cytosol)
   Genes: QQR03154_1 or QQR03431_1
2. 5-Hydroxy-L-tryptophan:2-oxoglutarate aminotransferase (rxn01947_c0), EC 2.6.1.1, 2.6.1.57, 2.6.1.27
   2-Oxoglutarate + 5-Hydroxy-L-tryptophan <=> L-Glutamate + 5-Hydroxyindolepyruvate  (cytosol)
   Genes: QQR03154_1 or QQR03431_1

4-hydroxyphenylpyruvate biosynthesis
1. L-Tryptophan:2-oxoglutarate aminotransferase (rxn00483_c0), EC 2.6.1.1, 2.6.1.57, 2.6.1.27
   2-Oxoglutarate + L-Tryptophan <=> L-Glutamate + Indolepyruvate  (cytosol)
   Genes: QQR03154_1 or QQR03431_1
2. 5-Hydroxy-L-tryptophan:2-oxoglutarate aminotransferase (rxn01947_c0), EC 2.6.1.1, 2.6.1.57, 2.6.1.27
   2-Oxoglutarate + 5-Hydroxy-L-tryptophan <=> L-Glutamate + 5-Hydroxyindolepyruvate  (cytosol)
   Genes: QQR03154_1 or QQR03431_1

atromentin biosynthesis
1. L-Tryptophan:2-oxoglutarate aminotransferase (rxn00483_c0), EC 2.6.1.1, 2.6.1.57, 2.6.1.27
   2-Oxoglutarate + L-Tryptophan <=> L-Glutamate + Indolepyruvate  (cytosol)
   Genes: QQR03154_1 or QQR03431_1
2. 5-Hydroxy-L-tryptophan:2-oxoglutarate aminotransferase (rxn01947_c0), EC 2.6.1.1, 2.6.1.57, 2.6.1.27
   2-Oxoglutarate + 5-Hydroxy-L-tryptophan <=> L-Glutamate + 5-Hydroxyindolepyruvate  (cytosol)
   Genes: QQR03154_1 or QQR03431_1

indole-3-acetate biosynthesis VI (bacteria)
1. L-Tryptophan:2-oxoglutarate aminotransferase (rxn00483_c0), EC 2.6.1.1, 2.6.1.57, 2.6.1.27
   2-Oxoglutarate + L-Tryptophan <=> L-Glutamate + Indolepyruvate  (cytosol)
   Genes: QQR03154_1 or QQR03431_1
2. 5-Hydroxy-L-tryptophan:2-oxoglutarate aminotransferase (rxn01947_c0), EC 2.6.1.1, 2.6.1.57, 2.6.1.27
   2-Oxoglutarate + 5-Hydroxy-L-tryptophan <=> L-Glutamate + 5-Hydroxyindolepyruvate  (cytosol)
   Genes: QQR03154_1 or QQR03431_1

L-tryptophan degradation IV (via indole-3-lactate)
1. L-Tryptophan:2-oxoglutarate aminotransferase (rxn00483_c0), EC 2.6.1.1, 2.6.1.57, 2.6.1.27
   2-Oxoglutarate + L-Tryptophan <=> L-Glutamate + Indolepyruvate  (cytosol)
   Genes: QQR03154_1 or QQR03431_1
2. 5-Hydroxy-L-tryptophan:2-oxoglutarate aminotransferase (rxn01947_c0), EC 2.6.1.1, 2.6.1.57, 2.6.1.27
   2-Oxoglutarate + 5-Hydroxy-L-tryptophan <=> L-Glutamate + 5-Hydroxyindolepyruvate  (cytosol)
   Genes: QQR03154_1 or QQR03431_1

L-homophenylalanine biosynthesis
1. L-Phenylalanine:2-oxoglutarate aminotransferase (rxn00493_c0), EC 2.6.1.1, 2.6.1.57, 2.6.1.27
   2-Oxoglutarate + L-Phenylalanine <=> L-Glutamate + Phenylpyruvate  (cytosol)
   Genes: QQR03154_1 or QQR03431_1

pyruvate fermentation to lactate
1. (S)-Lactate:NAD+ oxidoreductase (rxn00499_c0), EC 1.1.1.27
   NAD + L-Lactate <=> H+ + Pyruvate + NADH  (cytosol)
   Genes: QQR02265_1
2. 3-Mercaptolactate:NAD+ oxidoreductase (rxn02228_c0), EC 1.1.1.27
   NAD + 3-Mercaptolactate <=> H+ + NADH + Mercaptopyruvate  (cytosol)
   Genes: QQR02265_1

1,2-dichloroethane degradation
1. Acetaldehyde:NADP+ oxidoreductase (rxn00507_c0), EC 1.2.1.4
   H2O + NADP + Acetaldehyde => 2 H+ + NADPH + Acetate  (cytosol)
2. 6-Oxohexanoate:NADP oxidoreductase (rxn03455_c0), EC 1.2.1.4
   H2O + NADP + 6-Oxohexanoate <=> 2 H+ + NADPH + Adipate  (cytosol)

jadomycin biosynthesis
1. Acetyl-CoA:carbon-dioxide ligase (ADP-forming) (rxn00533_c0), EC 6.4.1.2
   ATP + Acetyl-CoA + H2CO3 => Phosphate + H+ + ADP + Malonyl-CoA  (cytosol)
   Genes: (QQQ98178_1 or QQQ98839_1 or QQR00591_1 or QQR02309_1) and QQR00590_1

mannitol degradation I
1. D-Mannitol-1-phosphate:NAD+ 5-oxidoreductase (rxn00546_c0), EC 1.1.1.17
   NAD + D-mannitol-1-phosphate <=> H+ + NADH + D-fructose-6-phosphate  (cytosol)
   Genes: QQQ99127_1
2. D-Mannitol-1-phosphate:NAD+ 5-oxidoreductase (rxn15354_c0), EC 1.1.1.17
   NAD + D-mannitol-1-phosphate <=> H+ + NADH + 6-O-phosphonato-beta-D-fructofuranose  (cytosol)
   Genes: QQQ99127_1

chitin degradation I (archaea)
1. D-glucosamine-6-phosphate aminohydrolase (ketol isomerizing) (rxn00552_c0), EC 3.5.99.6, 5.3.1.10
   H2O + D-Glucosamine phosphate => NH3 + D-fructose-6-phosphate  (cytosol)
   Genes: QQQ98220_1
2. D-glucosamine-6-phosphate aminohydrolase (ketol isomerizing) (rxn15061_c0), EC 3.5.99.6, 5.3.1.10
   H2O + D-Glucosamine phosphate => NH3 + 6-O-phosphonato-beta-D-fructofuranose  (cytosol)
   Genes: QQQ98220_1

D-mannose degradation I
1. D-mannose-6-phosphate aldose-ketose-isomerase (rxn00559_c0), EC 5.3.1.8
   D-mannose-6-phosphate <=> D-fructose-6-phosphate  (cytosol)
   Genes: QQQ99468_1
2. D-mannose-6-phosphate aldose-ketose-isomerase (rxn15270_c0), EC 5.3.1.8
   D-mannose-6-phosphate <=> 6-O-phosphonato-beta-D-fructofuranose  (cytosol)
   Genes: QQQ99468_1

mannitol biosynthesis
1. D-mannose-6-phosphate aldose-ketose-isomerase (rxn00559_c0), EC 5.3.1.8
   D-mannose-6-phosphate <=> D-fructose-6-phosphate  (cytosol)
   Genes: QQQ99468_1
2. D-mannose-6-phosphate aldose-ketose-isomerase (rxn15270_c0), EC 5.3.1.8
   D-mannose-6-phosphate <=> 6-O-phosphonato-beta-D-fructofuranose  (cytosol)
   Genes: QQQ99468_1

PWY3O-1743
1. D-mannose-6-phosphate aldose-ketose-isomerase (rxn00559_c0), EC 5.3.1.8
   D-mannose-6-phosphate <=> D-fructose-6-phosphate  (cytosol)
   Genes: QQQ99468_1
2. D-mannose-6-phosphate aldose-ketose-isomerase (rxn15270_c0), EC 5.3.1.8
   D-mannose-6-phosphate <=> 6-O-phosphonato-beta-D-fructofuranose  (cytosol)
   Genes: QQQ99468_1

urea degradation I
1. Urea:carbon-dioxide ligase (ADP-forming) (rxn00560_c0), EC 6.3.4.6, 3.5.1.45
   ATP + H2CO3 + Urea => Phosphate + H+ + ADP + Allophanate  (cytosol)
2. Urea carboxylase (rxn12897_c0), EC 6.3.4.6, 3.5.1.45
   H2O + CO2 + ATP + Urea => Phosphate + 2 H+ + ADP + Allophanate  (cytosol)

L-cysteine degradation II
1. L-Cysteine hydrogen-sulfide-lyase (deaminating; pyruvate-forming) (rxn00566_c0), EC 4.4.1.1, 4.2.1.15
   H2O + L-Cysteine => H+ + Pyruvate + NH3 + H2S  (cytosol)
   Genes: QQQ98225_1 or QQR00340_1 or QQR01681_1

3-oxoadipate degradation
1. Succinyl-CoA:acetyl-CoA C-acyltransferase (rxn00598_c0), EC 2.3.1.9, 2.3.1.16
   CoA + 3-Oxoadipyl-CoA => Acetyl-CoA + Succinyl-CoA  (cytosol)
   Genes: QQQ98115_1

4-methylcatechol degradation (ortho cleavage)
1. Succinyl-CoA:acetyl-CoA C-acyltransferase (rxn00598_c0), EC 2.3.1.9, 2.3.1.16
   CoA + 3-Oxoadipyl-CoA => Acetyl-CoA + Succinyl-CoA  (cytosol)
   Genes: QQQ98115_1

CDP-diacylglycerol biosynthesis II
1. sn-Glycerol-3-phosphate:NAD+ 2-oxidoreductase (rxn00611_c0), EC 1.1.1.94
   H+ + NADH + Glycerone-phosphate => NAD + Glycerol-3-phosphate  (cytosol)
   Genes: QQR00894_1
2. sn-Glycerol-3-phosphate:NADP+ 2-oxidoreductase (rxn00612_c0), EC 1.1.1.94
   H+ + NADPH + Glycerone-phosphate => NADP + Glycerol-3-phosphate  (cytosol)
   Genes: QQR00894_1

CDP-diacylglycerol biosynthesis I
1. sn-Glycerol-3-phosphate:NAD+ 2-oxidoreductase (rxn00611_c0), EC 1.1.1.94
   H+ + NADH + Glycerone-phosphate => NAD + Glycerol-3-phosphate  (cytosol)
   Genes: QQR00894_1
2. sn-Glycerol-3-phosphate:NADP+ 2-oxidoreductase (rxn00612_c0), EC 1.1.1.94
   H+ + NADPH + Glycerone-phosphate => NADP + Glycerol-3-phosphate  (cytosol)
   Genes: QQR00894_1

CDP-diacylglycerol biosynthesis III
1. sn-Glycerol-3-phosphate:NAD+ 2-oxidoreductase (rxn00611_c0), EC 1.1.1.94
   H+ + NADH + Glycerone-phosphate => NAD + Glycerol-3-phosphate  (cytosol)
   Genes: QQR00894_1
2. sn-Glycerol-3-phosphate:NADP+ 2-oxidoreductase (rxn00612_c0), EC 1.1.1.94
   H+ + NADPH + Glycerone-phosphate => NADP + Glycerol-3-phosphate  (cytosol)
   Genes: QQR00894_1

glycerol-3-phosphate shuttle
1. sn-Glycerol-3-phosphate:NAD+ 2-oxidoreductase (rxn00611_c0), EC 1.1.1.94
   H+ + NADH + Glycerone-phosphate => NAD + Glycerol-3-phosphate  (cytosol)
   Genes: QQR00894_1

phosphatidate biosynthesis (yeast)
1. sn-Glycerol-3-phosphate:NAD+ 2-oxidoreductase (rxn00611_c0), EC 1.1.1.94
   H+ + NADH + Glycerone-phosphate => NAD + Glycerol-3-phosphate  (cytosol)
   Genes: QQR00894_1

glycerol degradation I
1. ATP:glycerol 3-phosphotransferase (rxn00615_c0), EC 2.7.1.30
   ATP + Glycerol => H+ + ADP + Glycerol-3-phosphate  (cytosol)
   Genes: QQQ99612_1 or QQR00074_1

GDP-D-rhamnose biosynthesis
1. GDP-mannose 4,6-hydro-lyase (GDP-4-dehydro-6-deoxy-D-mannose-forming) (rxn00642_c0), EC 4.2.1.47
   GDP-mannose => H2O + GDP-4-dehydro-D-rhamnose  (cytosol)
   Genes: QQR03121_1

GDP-N-formyl-alpha-D-perosamine biosynthesis
1. GDP-mannose 4,6-hydro-lyase (GDP-4-dehydro-6-deoxy-D-mannose-forming) (rxn00642_c0), EC 4.2.1.47
   GDP-mannose => H2O + GDP-4-dehydro-D-rhamnose  (cytosol)
   Genes: QQR03121_1

GDP-6-deoxy-D-talose biosynthesis
1. GDP-mannose 4,6-hydro-lyase (GDP-4-dehydro-6-deoxy-D-mannose-forming) (rxn00642_c0), EC 4.2.1.47
   GDP-mannose => H2O + GDP-4-dehydro-D-rhamnose  (cytosol)
   Genes: QQR03121_1

GDP-D-perosamine biosynthesis
1. GDP-mannose 4,6-hydro-lyase (GDP-4-dehydro-6-deoxy-D-mannose-forming) (rxn00642_c0), EC 4.2.1.47
   GDP-mannose => H2O + GDP-4-dehydro-D-rhamnose  (cytosol)
   Genes: QQR03121_1

GDP-L-colitose biosynthesis
1. GDP-mannose 4,6-hydro-lyase (GDP-4-dehydro-6-deoxy-D-mannose-forming) (rxn00642_c0), EC 4.2.1.47
   GDP-mannose => H2O + GDP-4-dehydro-D-rhamnose  (cytosol)
   Genes: QQR03121_1

GDP-mycosamine biosynthesis
1. GDP-mannose 4,6-hydro-lyase (GDP-4-dehydro-6-deoxy-D-mannose-forming) (rxn00642_c0), EC 4.2.1.47
   GDP-mannose => H2O + GDP-4-dehydro-D-rhamnose  (cytosol)
   Genes: QQR03121_1

PWY-8225
1. GDP-mannose 4,6-hydro-lyase (GDP-4-dehydro-6-deoxy-D-mannose-forming) (rxn00642_c0), EC 4.2.1.47
   GDP-mannose => H2O + GDP-4-dehydro-D-rhamnose  (cytosol)
   Genes: QQR03121_1

L-cysteine degradation III
1. L-Cysteine:2-oxoglutarate aminotransferase (rxn00647_c0), EC 2.6.1.1
   2-Oxoglutarate + L-Cysteine <=> L-Glutamate + Mercaptopyruvate  (cytosol)
   Genes: QQR03154_1 or QQR03431_1

L-cysteine biosynthesis VIII (Thermococcus kodakarensis)
1. O3-acetyl-L-serine:hydrogen-sulfide 2-amino-2-carboxyethyltransferase (rxn00649_c0), EC 2.5.1.47
   O-Acetyl-L-serine + H2S => Acetate + L-Cysteine  (cytosol)
   Genes: QQR04045_1

putrescine degradation IV
1. 3-aminopropanal:NAD+ oxidoreductase (rxn00653_c0), EC 1.2.1.3, 1.1.1.70
   2 H+ + NADH + beta-Alanine <=> H2O + NAD + 3-Aminopropanal  (cytosol)
   Genes: QQR03842_1
2. 4-aminobutanal:NAD+ 1-oxidoreductase (rxn01851_c0), EC 1.2.1.3, 1.1.1.70
   H2O + NAD + 4-Aminobutanal => 2 H+ + NADH + GABA  (cytosol)
   Genes: QQR03842_1

putrescine degradation V
1. 3-aminopropanal:NAD+ oxidoreductase (rxn00653_c0), EC 1.2.1.3, 1.1.1.70
   2 H+ + NADH + beta-Alanine <=> H2O + NAD + 3-Aminopropanal  (cytosol)
   Genes: QQR03842_1
2. 4-aminobutanal:NAD+ 1-oxidoreductase (rxn01851_c0), EC 1.2.1.3, 1.1.1.70
   H2O + NAD + 4-Aminobutanal => 2 H+ + NADH + GABA  (cytosol)
   Genes: QQR03842_1

pyruvate fermentation to propanoate I
1. (S)-2-Methyl-3-oxopropanoyl-CoA:pyruvate carboxyltransferase (rxn00678_c0), EC 2.1.3.1
   Pyruvate + D-methylmalonyl-CoA <=> Oxaloacetate + Propionyl-CoA  (cytosol)
   Genes: QQQ98843_1
2. (S)-malate hydro-lyase (fumarate-forming) (rxn00799_c0), EC 4.2.1.2
   L-Malate <=> H2O + Fumarate  (cytosol)
   Genes: QQR00748_1 or QQR00749_1

glycine biosynthesis I
1. 5,10-Methylenetetrahydrofolate:glycine hydroxymethyltransferase (rxn00692_c0), EC 2.1.2.1
   H2O + Glycine + 5-10-Methylenetetrahydrofolate <=> L-Serine + Tetrahydrofolate  (cytosol)
   Genes: QQR02556_1
2. 5,10-methylenetetrahydromethanopterin:glycine hydroxymethyltransferase (rxn15964_c0), EC 2.1.2.1
   L-Serine + H4MPT => H2O + Glycine + 5,10-Methylenetetrahydromethanopterin  (cytosol)
   Genes: QQR02556_1 Closed in the default model.

glycine betaine degradation II (mammalian)
1. 5,10-Methylenetetrahydrofolate:glycine hydroxymethyltransferase (rxn00692_c0), EC 2.1.2.1
   H2O + Glycine + 5-10-Methylenetetrahydrofolate <=> L-Serine + Tetrahydrofolate  (cytosol)
   Genes: QQR02556_1
2. 5,10-methylenetetrahydromethanopterin:glycine hydroxymethyltransferase (rxn15964_c0), EC 2.1.2.1
   L-Serine + H4MPT => H2O + Glycine + 5,10-Methylenetetrahydromethanopterin  (cytosol)
   Genes: QQR02556_1 Closed in the default model.

L-methionine salvage from L-homocysteine
1. 5-Methyltetrahydrofolate:L-homocysteine S-methyltransferase (rxn00693_c0), EC 2.1.1.13
   Homocysteine + 5-Methyltetrahydrofolate => L-Methionine + Tetrahydrofolate  (cytosol)
   Genes: QQQ99913_1
2. 5-methyltetrahydropteroyltri-L-glutamate:L-selenohomocysteine Se-methyltransferase (rxn16206_c0), EC 2.1.1.13
   5-Methyltetrahydropteroyltri-L-glutamate + Selenohomocysteine <=> Tetrahydropteroyltri-L-glutamate + Selenomethionine  (cytosol)
   Genes: QQQ99913_1

CDP-4-dehydro-3,6-dideoxy-D-glucose biosynthesis
1. CTP:alpha-D-glucose-1-phosphate cytidylyltransferase (rxn00702_c0), EC 2.7.7.33
   Glucose-1-phosphate + CTP <=> PPi + CDP-glucose  (cytosol)
   Genes: QQQ98727_1
2. CDPglucose 4,6-hydro-lyase (rxn01750_c0), EC 4.2.1.45
   CDP-glucose => H2O + CDP-4-dehydro-6-deoxy-D-glucose  (cytosol)
   Genes: QQQ98728_1

pyrimidine nucleobases salvage I
1. UMP:diphosphate phospho-alpha-D-ribosyltransferase (rxn00711_c0), EC 2.4.2.9
   PRPP + Uracil => PPi + H+ + UMP  (cytosol)
   Genes: QQR00521_1

glycerol degradation II
1. glycerol:NAD+ 2-oxidoreductase (rxn00762_c0), EC 1.1.1.6
   NAD + Glycerol <=> H+ + NADH + Glycerone  (cytosol)
   Genes: QQQ99116_1 or QQQ99332_1 or QQR00277_1
2. ATP:glycerone phosphotransferase (rxn00744_c0), EC 2.7.1.29
   ATP + Glycerone => H+ + ADP + Glycerone-phosphate  (cytosol)

prenylated FMNH2 biosynthesis
1. ATP:choline phosphotransferase (rxn00751_c0), EC 2.7.1.32
   ATP + Choline => H+ + ADP + Phosphocholine  (cytosol)
   Genes: QQR03196_1

phosphatidylcholine resynthesis via glycerophosphocholine
1. sn-Glycero-3-phosphocholine glycerophosphohydrolase (rxn00758_c0), EC 3.1.4.46
   H2O + Glycerophosphocholine => H+ + Glycerol-3-phosphate + Choline  (cytosol)
   Genes: QQQ98409_1
2. sn-Glycero-3-phosphoethanolamine glycerophosphohydrolase (rxn01073_c0), EC 3.1.4.46
   H2O + Glycerophosphoethanolamine => H+ + Glycerol-3-phosphate + Aminoethanol  (cytosol)
   Genes: QQQ98409_1

phospholipid remodeling (phosphatidylethanolamine, yeast)
1. sn-Glycero-3-phosphocholine glycerophosphohydrolase (rxn00758_c0), EC 3.1.4.46
   H2O + Glycerophosphocholine => H+ + Glycerol-3-phosphate + Choline  (cytosol)
   Genes: QQQ98409_1
2. sn-Glycero-3-phosphoethanolamine glycerophosphohydrolase (rxn01073_c0), EC 3.1.4.46
   H2O + Glycerophosphoethanolamine => H+ + Glycerol-3-phosphate + Aminoethanol  (cytosol)
   Genes: QQQ98409_1

glycerol degradation V
1. glycerol:NAD+ 2-oxidoreductase (rxn00762_c0), EC 1.1.1.6
   NAD + Glycerol <=> H+ + NADH + Glycerone  (cytosol)
   Genes: QQQ99116_1 or QQQ99332_1 or QQR00277_1

ribose phosphorylation
1. ATP:D-ribose 5-phosphotransferase (rxn00772_c0), EC 2.7.1.15
   ATP + D-Ribose => H+ + ADP + ribose-5-phosphate  (cytosol)
   Genes: QQQ98457_1
2. Deoxyribokinase (rxn01987_c0), EC 2.7.1.15
   ATP + Thyminose => H+ + ADP + deoxyribose-5-phosphate  (cytosol)
   Genes: QQQ98457_1

D-galactonate degradation
1. 2-dehydro-3-deoxy-D-galactonate-6-phosphate D-glyceraldehyde-3-phosphate-lyase (pyruvate-forming) (rxn00783_c0), EC 4.1.2.55, 4.1.2.14
   2-Dehydro-3-deoxy-D-galactonate 6-phosphate <=> Pyruvate + Glyceraldehyde3-phosphate  (cytosol)
2. D-Galactonate hydro-lyase (rxn02173_c0), EC 4.2.1.140, 4.2.1.6
   D-Galactonate => H2O + 2-Dehydro-3-deoxy-D-galactonate  (cytosol)
   Genes: QQQ98713_1

L-glucose degradation
1. 2-dehydro-3-deoxy-D-galactonate-6-phosphate D-glyceraldehyde-3-phosphate-lyase (pyruvate-forming) (rxn00783_c0), EC 4.1.2.55, 4.1.2.14
   2-Dehydro-3-deoxy-D-galactonate 6-phosphate <=> Pyruvate + Glyceraldehyde3-phosphate  (cytosol)

pyrimidine ribonucleosides salvage II
1. Uridine ribohydrolase (rxn00797_c0), EC 3.2.2.3
   H2O + Uridine <=> Uracil + D-Ribose  (cytosol)
   Genes: QQQ99075_1 or QQR03236_1
2. Uridine ribohydrolase (rxn15118_c0), EC 3.2.2.3
   H2O + Uridine <=> Uracil + beta-D-Ribofuranose  (cytosol)
   Genes: QQQ99075_1 or QQR03236_1

pyrimidine ribonucleosides salvage III
1. Uridine ribohydrolase (rxn00797_c0), EC 3.2.2.3
   H2O + Uridine <=> Uracil + D-Ribose  (cytosol)
   Genes: QQQ99075_1 or QQR03236_1
2. Uridine ribohydrolase (rxn15118_c0), EC 3.2.2.3
   H2O + Uridine <=> Uracil + beta-D-Ribofuranose  (cytosol)
   Genes: QQQ99075_1 or QQR03236_1

nitric oxide biosynthesis II (mammals)
1. L-Citrulline:L-aspartate ligase (AMP-forming) (rxn01434_c0), EC 6.3.4.5
   ATP + L-Aspartate + Citrulline => PPi + 2 H+ + AMP + L-Argininosuccinate  (cytosol)
   Genes: QQQ99301_1
2. 2-(Nomega-L-arginino)succinate arginine-lyase (fumarate-forming) (rxn00802_c0), EC 4.3.2.1
   L-Argininosuccinate <=> Fumarate + L-Arginine  (cytosol)
   Genes: QQQ99293_1

canavanine biosynthesis
1. L-Citrulline:L-aspartate ligase (AMP-forming) (rxn01434_c0), EC 6.3.4.5
   ATP + L-Aspartate + Citrulline => PPi + 2 H+ + AMP + L-Argininosuccinate  (cytosol)
   Genes: QQQ99301_1
2. 2-(Nomega-L-arginino)succinate arginine-lyase (fumarate-forming) (rxn00802_c0), EC 4.3.2.1
   L-Argininosuccinate <=> Fumarate + L-Arginine  (cytosol)
   Genes: QQQ99293_1

cannabinoid biosynthesis
1. Butanoate:CoA ligase (AMP-forming) (rxn00873_c0), EC 6.2.1.3
   ATP + CoA + Butyrate => PPi + H+ + AMP + Butyryl-CoA  (cytosol)

AC-BUT-COATRANS
1. Butanoyl-CoA:acetate CoA-transferase (rxn00875_c0), EC 2.8.3.1, 2.8.3.8
   Acetate + Butyryl-CoA <=> Acetyl-CoA + Butyrate  (cytosol)
   Genes: QQQ98113_1

myo-inositol degradation II
1. myo-Inositol:NAD+ 2-oxidoreductase (rxn00879_c0), EC 1.1.1.18
   NAD + L-Inositol <=> H+ + NADH + 2-Inosose  (cytosol)
   Genes: QQR00272_1

mevalonate degradation
1. (S)-3-hydroxy-3-methylglutaryl-CoA acetoacetate-lyase (acetyl-CoA-forming) (rxn00991_c0), EC 4.1.3.4
   HMG-CoA => Acetyl-CoA + Acetoacetate  (cytosol)
2. 3-hydroxy-3-(4-methylpent-3-en-1-yl)glutaryl-CoA acetate-lyase (7-methyl-3-oxooct-6-enoyl-CoA-forming) (rxn07879_c0), EC 4.1.3.4
   3-Hydroxy-3-(4-methylpent-3-en-1-yl)glutaryl-CoA <=> Acetate + 7-Methyl-3-oxo-6-octenoyl-CoA  (cytosol)

L-serine biosynthesis II
1. D-Glycerate:NAD+ 2-oxidoreductase (rxn01011_c0), EC 1.1.1.81
   NAD + Glycerate <=> H+ + NADH + Hydroxypyruvate  (cytosol)
   Genes: QQQ98127_1 or QQQ99710_1 or QQR02535_1 or QQR03447_1
2. D-Glycerate:NADP+ 2-oxidoreductase (rxn01013_c0), EC 1.1.1.81
   NADP + Glycerate <=> H+ + NADPH + Hydroxypyruvate  (cytosol)
   Genes: QQQ98127_1 or QQQ99710_1 or QQR02535_1 or QQR03447_1

L-citrulline degradation
1. Carbamoyl-phosphate:L-ornithine carbamoyltransferase (rxn01019_c0), EC 2.1.3.3
   Carbamoylphosphate + Ornithine => Phosphate + H+ + Citrulline  (cytosol)
   Genes: QQQ99881_1

L-lactaldehyde degradation (aerobic)
1. (S)-lactaldehyde:NAD+ oxidoreductase (rxn01053_c0), EC 1.2.1.21
   H2O + NAD + L-Lactaldehyde => 2 H+ + NADH + L-Lactate  (cytosol)

lactate biosynthesis (archaea)
1. L-Fuculose-1-phosphate lactaldehyde-lyase (rxn01620_c0), EC 4.1.2.17
   L-Fuculose1-phosphate <=> Glycerone-phosphate + L-Lactaldehyde  (cytosol)
   Genes: QQR01524_1
2. (S)-lactaldehyde:NAD+ oxidoreductase (rxn01053_c0), EC 1.2.1.21
   H2O + NAD + L-Lactaldehyde => 2 H+ + NADH + L-Lactate  (cytosol)

L-rhamnose degradation II
1. (S)-lactaldehyde:NAD+ oxidoreductase (rxn01053_c0), EC 1.2.1.21
   H2O + NAD + L-Lactaldehyde => 2 H+ + NADH + L-Lactate  (cytosol)

aminopropanol phosphate biosynthesis II
1. L-Threonine:NAD+ oxidoreductase (rxn01068_c0), EC 1.1.1.103
   NAD + L-Threonine => H+ + NADH + L-2-Amino-acetoacetate  (cytosol)
   Genes: QQQ99332_1 or QQR00277_1 or QQR02671_1 or QQR03842_1

L-threonine degradation II
1. L-Threonine:NAD+ oxidoreductase (rxn01068_c0), EC 1.1.1.103
   NAD + L-Threonine => H+ + NADH + L-2-Amino-acetoacetate  (cytosol)
   Genes: QQQ99332_1 or QQR00277_1 or QQR02671_1 or QQR03842_1

UDP-beta-L-arabinose biosynthesis I (from UDP-alpha-D-xylose)
1. UDP-L-arabinose 4-epimerase (rxn01075_c0), EC 5.1.3.5
   UDP-L-arabinose <=> UDP-xylose  (cytosol)
   Genes: QQR00407_1

Rapoport-Luebering glycolytic shunt
1. 2,3-bisphospho-D-glycerate 2-phosphohydrolase (rxn01104_c0), EC 5.4.2.11, 3.1.3.13
   H2O + DPG => Phosphate + 2 H+ + 3-Phosphoglycerate  (cytosol)
2. 2-Phospho-D-glycerate 2,3-phosphomutase (rxn01106_c0), EC 5.4.2.12
   2-Phospho-D-glycerate <=> 3-Phosphoglycerate  (cytosol)
   Genes: QQR01784_1

alginate degradation
1. ATP:2-dehydro-3-deoxy-D-gluconate 6-phosphotransferase (rxn01123_c0), EC 2.7.1.178, 2.7.1.45
   ATP + 2-keto-3-deoxygluconate => H+ + ADP + 2-Keto-3-deoxy-6-phosphogluconate  (cytosol)
   Genes: QQQ99973_1
2. ATP:2-dehydro-3-deoxy-D-gluconate 6-phosphotransferase (rxn15220_c0), EC 2.7.1.178, 2.7.1.45
   ATP + 2-keto-3-deoxygluconate => H+ + ADP + 2-Dehydro-3-deoxy-D-galactonate 6-phosphate  (cytosol)
   Genes: QQQ99973_1

2-deoxy-D-glucose 6-phosphate degradation
1. 2-Dehydro-3-deoxy-D-gluconate:NAD+ 5-oxidoreductase (rxn01124_c0), EC 1.1.1.127
   NAD + 2-keto-3-deoxygluconate <=> H+ + NADH + 2,5-Diketo-3-deoxy-D-gluconate  (cytosol)
   Genes: QQR00936_1
2. 2-deoxy-D-gluconate 3-dehydrogenase (rxn02842_c0), EC 1.1.1.125
   NAD + 2-Deoxy-D-gluconate <=> H+ + NADH + 3-Dehydro-2-deoxy-D-gluconate  (cytosol)
   Genes: QQR00936_1

methylamine degradation II
1. L-Glutamate:methylamine ligase (ADP-forming) (rxn01159_c0), EC 6.3.4.12
   ATP + L-Glutamate + Methanamine => Phosphate + H+ + ADP + N5-Methyl-L-glutamine  (cytosol)
   Genes: QQR02339_1

trehalose degradation VI (periplasmic)
1. D-glucose 1-epimerase (rxn01171_c0), EC 5.1.3.3
   D-Glucose <=> beta-D-Glucose  (cytosol)
   Genes: QQR00517_1
2. aldose-1-epimerase (rxn08582_c0), EC 5.1.3.3
   beta D-Galactose <=> Galactose  (cytosol)
   Genes: QQR00517_1

D-arabitol degradation
1. ATP:D-xylulose 5-phosphotransferase (rxn01199_c0), EC 2.7.1.17
   ATP + D-Lyxulose => H+ + ADP + D-Xylulose5-phosphate  (cytosol)
   Genes: QQR01089_1 or QQR01620_1 or QQR03254_1

xylitol degradation
1. Xylitol:NAD+ 2-oxidoreductase (D-xylulose-forming) (rxn01385_c0), EC 1.1.1.9
   NAD + Xylitol <=> H+ + NADH + D-Lyxulose  (cytosol)
   Genes: QQQ98946_1
2. ATP:D-xylulose 5-phosphotransferase (rxn01199_c0), EC 2.7.1.17
   ATP + D-Lyxulose => H+ + ADP + D-Xylulose5-phosphate  (cytosol)
   Genes: QQR01089_1 or QQR01620_1 or QQR03254_1

D-xylose degradation I
1. ATP:D-xylulose 5-phosphotransferase (rxn01199_c0), EC 2.7.1.17
   ATP + D-Lyxulose => H+ + ADP + D-Xylulose5-phosphate  (cytosol)
   Genes: QQR01089_1 or QQR01620_1 or QQR03254_1

L-histidine degradation III
1. 5-Formiminotetrahydrofolate ammonia-lyase (cyclizing) (rxn01654_c0), EC 4.3.1.4
   2 H+ + 5-Formiminotetrahydrofolate => NH3 + 5-10-Methenyltetrahydrofolate  (cytosol)
   Genes: QQQ99156_1
2. 5,10-Methenyltetrahydrofolate 5-hydrolase(decyclizing) (rxn01211_c0), EC 3.5.4.9
   H2O + 5-10-Methenyltetrahydrofolate <=> H+ + 10-Formyltetrahydrofolate  (cytosol)
   Genes: QQQ99163_1

tetrahydrofolate salvage from 5,10-methenyltetrahydrofolate
1. 5,10-Methenyltetrahydrofolate 5-hydrolase(decyclizing) (rxn01211_c0), EC 3.5.4.9
   H2O + 5-10-Methenyltetrahydrofolate <=> H+ + 10-Formyltetrahydrofolate  (cytosol)
   Genes: QQQ99163_1
2. 10-Formyltetrahydrofolate:5'-phosphoribosylglycinamide formyltransferase (rxn03004_c0), EC 2.1.2.2
   10-Formyltetrahydrofolate + GAR <=> H+ + Tetrahydrofolate + N-Formyl-GAR  (cytosol)
   Genes: QQR01530_1

geranyl diphosphate biosynthesis
1. Dimethylallyl-diphosphate:isopentenyl-diphosphate (rxn01213_c0), EC 2.5.1.1
   Isopentenyldiphosphate + DMAPP <=> PPi + H+ + Geranyldiphosphate  (cytosol)
   Genes: QQQ99434_1

trans, trans-farnesyl diphosphate biosynthesis
1. Dimethylallyl-diphosphate:isopentenyl-diphosphate (rxn01213_c0), EC 2.5.1.1
   Isopentenyldiphosphate + DMAPP <=> PPi + H+ + Geranyldiphosphate  (cytosol)
   Genes: QQQ99434_1
2. Geranyl-diphosphate:isopentenyl-diphosphate geranyltrans-transferase (rxn01466_c0), EC 2.5.1.10
   Isopentenyldiphosphate + Geranyldiphosphate => PPi + H+ + Farnesyldiphosphate  (cytosol)
   Genes: QQQ99434_1

(3S)-linalool biosynthesis
1. Dimethylallyl-diphosphate:isopentenyl-diphosphate (rxn01213_c0), EC 2.5.1.1
   Isopentenyldiphosphate + DMAPP <=> PPi + H+ + Geranyldiphosphate  (cytosol)
   Genes: QQQ99434_1

linalool biosynthesis I
1. Dimethylallyl-diphosphate:isopentenyl-diphosphate (rxn01213_c0), EC 2.5.1.1
   Isopentenyldiphosphate + DMAPP <=> PPi + H+ + Geranyldiphosphate  (cytosol)
   Genes: QQQ99434_1

ipsdienol biosynthesis
1. Dimethylallyl-diphosphate:isopentenyl-diphosphate (rxn01213_c0), EC 2.5.1.1
   Isopentenyldiphosphate + DMAPP <=> PPi + H+ + Geranyldiphosphate  (cytosol)
   Genes: QQQ99434_1

viridicatumtoxin biosynthesis
1. Dimethylallyl-diphosphate:isopentenyl-diphosphate (rxn01213_c0), EC 2.5.1.1
   Isopentenyldiphosphate + DMAPP <=> PPi + H+ + Geranyldiphosphate  (cytosol)
   Genes: QQQ99434_1

(3R)-linalool biosynthesis
1. Dimethylallyl-diphosphate:isopentenyl-diphosphate (rxn01213_c0), EC 2.5.1.1
   Isopentenyldiphosphate + DMAPP <=> PPi + H+ + Geranyldiphosphate  (cytosol)
   Genes: QQQ99434_1

drosopterin and aurodrosopterin biosynthesis
1. Guanine aminohydrolase (rxn01225_c0), EC 3.5.4.3
   H2O + H+ + Guanine => NH3 + XAN  (cytosol)
   Genes: QQQ99314_1

L-glutamate degradation IX (via 4-aminobutanoate)
1. 3-Sulfo-L-alanine carboxy-lyase (taurine-forming) (rxn01231_c0), EC 4.1.1.29
   H+ + L-Cysteate => CO2 + Taurine  (cytosol)
   Genes: QQR01184_1

taurine biosynthesis I
1. 3-Sulfo-L-alanine carboxy-lyase (taurine-forming) (rxn01231_c0), EC 4.1.1.29
   H+ + L-Cysteate => CO2 + Taurine  (cytosol)
   Genes: QQR01184_1

bacilysin biosynthesis
1. Chorismate pyruvatemutase (rxn01256_c0), EC 5.4.99.5
   Chorismate => Prephenate  (cytosol)

4-aminobenzoate biosynthesis
1. chorismate:L-glutamine aminotransferase (rxn01257_c0), EC 2.6.1.85, 6.3.5.8
   L-Glutamine + Chorismate <=> L-Glutamate + ADC  (cytosol)
   Genes: QQQ98418_1 and QQQ98419_1

chloramphenicol biosynthesis
1. chorismate:L-glutamine aminotransferase (rxn01257_c0), EC 2.6.1.85, 6.3.5.8
   L-Glutamine + Chorismate <=> L-Glutamate + ADC  (cytosol)
   Genes: QQQ98418_1 and QQQ98419_1

nicotinate degradation III
1. nicotinate:NADP+ 6-oxidoreductase (hydroxylating) (rxn01261_c0), EC 1.17.1.5, 1.5.1.13
   H+ + NADPH + 6-Hydroxynicotinate => H2O + NADP + Niacin  (cytosol)
   Genes: QQQ99496_1 or QQQ99824_1 or QQR01569_1 or QQR02500_1
2. (2R,3S)-2,3-dimethylmalate hydro-lyase (dimethylmaleate-forming) (rxn02202_c0), EC 4.2.1.85
   2,3-Dimethylmalate <=> H2O + Dimethylmaleic acid  (cytosol)
   Genes: QQQ99652_1 and QQQ99653_1

3-dimethylallyl-4-hydroxybenzoate biosynthesis
1. Prephenate:NAD+ oxidoreductase(decarboxylating) (rxn01268_c0), EC 1.3.1.12
   NAD + Prephenate => CO2 + NADH + p-hydroxyphenylpyruvate  (cytosol)
   Genes: QQQ99986_1